Organism: Lactobacillus rodentium. Proteins placed by automatic annotation (unreviewed entries).

Member: D-alanine--D-alanine ligase (EC 6.3.2.4). Genes: ddlA (LrDSM24759_11560, A0A2Z6TGN3)
  2 D-alanine + ATP = D-alanyl-D-alanine + ADP + phosphate + H(+) [RHEA:11224]
Member: UDP-N-acetylmuramate dehydrogenase (EC 1.3.1.98). Genes: murB (LrDSM24759_04860, A0A2Z6TEX8)
  UDP-N-acetyl-alpha-D-muramate + NADP(+) = UDP-N-acetyl-3-O-(1-carboxyvinyl)-alpha-D-glucosamine + NADPH + H(+) [RHEA:12248]
Member: glutamate racemase (EC 5.1.1.3). Genes: murI (LrDSM24759_02380, A0A2Z6T626)
  L-glutamate = D-glutamate [RHEA:12813]
Member: UDP-N-acetylmuramoyl-L-alanine--D-glutamate ligase (EC 6.3.2.9). Genes: murD (LrDSM24759_05820, A0A2Z6T8G6)
  UDP-N-acetyl-alpha-D-muramoyl-L-alanine + D-glutamate + ATP = UDP-N-acetyl-alpha-D-muramoyl-L-alanyl-D-glutamate + ADP + phosphate + H(+) [RHEA:16429]
Member: UDP-N-acetylglucosamine 1-carboxyvinyltransferase (EC 2.5.1.7). Genes: murA (LrDSM24759_13820, A0A2Z6T9X2)
  phosphoenolpyruvate + UDP-N-acetyl-alpha-D-glucosamine = UDP-N-acetyl-3-O-(1-carboxyvinyl)-alpha-D-glucosamine + phosphate [RHEA:18681]
Member: phospho-N-acetylmuramoyl-pentapeptide-transferase (EC 2.7.8.13). Genes: mraY (LrDSM24759_05810, A0A2Z6TPH7)
  UDP-N-acetyl-alpha-D-muramoyl-L-alanyl-gamma-D-glutamyl-L-lysyl-D-alanyl-D-alanine + di-trans,octa-cis-undecaprenyl phosphate = Mur2Ac(oyl-L-Ala-gamma-D-Glu-L-Lys-D-Ala-D-Ala)-di-trans,octa-cis-undecaprenyl diphosphate + UMP [RHEA:21920]
Member: undecaprenyldiphospho-muramoylpentapeptide beta-N-acetylglucosaminyltransferase (EC 2.4.1.227). Genes: murG (LrDSM24759_05830, A0A2Z6TSI7)
  Mur2Ac(oyl-L-Ala-gamma-D-Glu-L-Lys-D-Ala-D-Ala)-di-trans,octa-cis-undecaprenyl diphosphate + UDP-N-acetyl-alpha-D-glucosamine = beta-D-GlcNAc-(1->4)-Mur2Ac(oyl-L-Ala-gamma-D-Glu-L-Lys-D-Ala-D-Ala)-di-trans,octa-cis-undecaprenyl diphosphate + UDP + H(+) [RHEA:23192]
Member: UDP-N-acetylmuramate--L-alanine ligase (EC 6.3.2.8). Genes: murC (LrDSM24759_04310, A0A2Z6TP22)
  UDP-N-acetyl-alpha-D-muramate + L-alanine + ATP = UDP-N-acetyl-alpha-D-muramoyl-L-alanine + ADP + phosphate + H(+) [RHEA:23372]
Member: UDP-N-acetylmuramoyl-tripeptide--D-alanyl-D-alanine ligase (EC 6.3.2.10). Genes: murF (LrDSM24759_00910, A0A2Z6TN55)
  D-alanyl-D-alanine + UDP-N-acetyl-alpha-D-muramoyl-L-alanyl-gamma-D-glutamyl-meso-2,6-diaminopimelate + ATP = UDP-N-acetyl-alpha-D-muramoyl-L-alanyl-gamma-D-glutamyl-meso-2,6-diaminopimeloyl-D-alanyl-D-alanine + ADP + phosphate + H(+) [RHEA:28374]
  UDP-N-acetyl-alpha-D-muramoyl-L-alanyl-gamma-D-glutamyl-L-lysine + D-alanyl-D-alanine + ATP = UDP-N-acetyl-alpha-D-muramoyl-L-alanyl-gamma-D-glutamyl-L-lysyl-D-alanyl-D-alanine + ADP + phosphate + H(+) [RHEA:16085]
Member: lipid II isoglutaminyl synthase (glutamine-hydrolyzing) (EC 6.3.5.13); glutaminase (EC 3.5.1.2). Genes: gatD (LrDSM24759_12500, A0A2Z6T7N4)
  beta-D-GlcNAc-(1->4)-Mur2Ac(oyl-L-Ala-gamma-D-Glu-L-Lys-D-Ala-D-Ala)-di-trans,octa-cis-undecaprenyl diphosphate + L-glutamine + ATP + H2O = beta-D-GlcNAc-(1->4)-Mur2Ac(oyl-L-Ala-D-isoglutaminyl-L-Lys-D-Ala-D-Ala)-di-trans,octa-cis-undecaprenyl diphosphate + L-glutamate + ADP + phosphate + H(+) [RHEA:57928]
  L-glutamine + H2O = L-glutamate + NH4(+) [RHEA:15889]
Member: lipid II isoglutaminyl synthase (glutamine-hydrolyzing) (EC 6.3.5.13). Genes: murE (LrDSM24759_05190, A0A2Z6TCS3)
  beta-D-GlcNAc-(1->4)-Mur2Ac(oyl-L-Ala-gamma-D-Glu-L-Lys-D-Ala-D-Ala)-di-trans,octa-cis-undecaprenyl diphosphate + L-glutamine + ATP + H2O = beta-D-GlcNAc-(1->4)-Mur2Ac(oyl-L-Ala-D-isoglutaminyl-L-Lys-D-Ala-D-Ala)-di-trans,octa-cis-undecaprenyl diphosphate + L-glutamate + ADP + phosphate + H(+) [RHEA:57928]
  beta-D-GlcNAc-(1->4)-Mur2Ac(oyl-L-Ala-gamma-D-Glu-L-Lys-D-Ala-D-Ala)-di-trans,octa-cis-undecaprenyl diphosphate + ATP = beta-D-GlcNAc-(1->4)-Mur2Ac(oyl-L-Ala-gamma-D-O-P-Glu-L-Lys-D-Ala-D-Ala)-di-trans,octa-cis-undecaprenyl diphosphate + ADP [RHEA:59488]
  beta-D-GlcNAc-(1->4)-Mur2Ac(oyl-L-Ala-gamma-D-O-P-Glu-L-Lys-D-Ala-D-Ala)-di-trans,octa-cis-undecaprenyl diphosphate + NH4(+) = beta-D-GlcNAc-(1->4)-Mur2Ac(oyl-L-Ala-D-isoglutaminyl-L-Lys-D-Ala-D-Ala)-di-trans,octa-cis-undecaprenyl diphosphate + phosphate + H(+) [RHEA:57932]
Other members. Genes: LrDSM24759_00420 (A0A2Z6T7H1), dacC (LrDSM24759_04570, A0A2Z6T9T2), LrDSM24759_04590 (A0A2Z6TCN3), murE (LrDSM24759_00130, A0A2Z6TQT3)

Pathway: peptidoglycan biosynthesis (cell wall biogenesis) in Lactobacillus rodentium.
